Vitamin B2 metabolism in Eubacterium ramulus ERR1022349
Subsystem of AGORA2 Eubacterium ramulus ERR1022349, a genome-scale metabolic model of Eubacterium ramulus ERR1022349, version 2.01. It holds 9 reactions and 9 genes.

reaction | equation | compartment | EC | gene rule | PMID
DB4PS: 3,4-Dihydroxy-2-butanone-4-phosphate synthase | D-ribulose 5-phosphate(2-) → 3,4-dihydroxy-2-butanone 4-phosphate + Formate + H+ | cytosol | 4.1.99.12 | ERR1022349.contigs.RAST.CDS.589 and ERR1022349.contigs.RAST.CDS.589 | -
RBFSa: riboflavin synthase | 4-(1-D-Ribitylamino)-5-aminouracil + 3,4-dihydroxy-2-butanone 4-phosphate → 6,7-Dimethyl-8-(1-D-ribityl)lumazine + 2 H2O + phosphate | cytosol | 2.5.1.9 | ERR1022349.contigs.RAST.CDS.588 | -
RBFSb: riboflavin synthase | 2 6,7-Dimethyl-8-(1-D-ribityl)lumazine → 4-(1-D-Ribitylamino)-5-aminouracil + Riboflavin | cytosol | 2.5.1.9 | ERR1022349.contigs.RAST.CDS.590 | -
RBFK: Riboflavin Kinase | ATP + Riboflavin → ADP + FMN + H+ | cytosol | 2.7.1.26 | ERR1022349.contigs.RAST.CDS.2453 and ERR1022349.contigs.RAST.CDS.2453 | -
FMNAT: FMN Adenylyltransferase | ATP + FMN + H+ → FAD + Diphosphate | cytosol | 2.7.7.2 | ERR1022349.contigs.RAST.CDS.2453 and ERR1022349.contigs.RAST.CDS.2453 | -
GTPCII: GTP cyclohydrolase II | GTP + 3 H2O → 2,5-Diamino-6-hydroxy-4-(5-phosphoribosylamino)-pyrimidine + Formate + 2 H+ + Diphosphate | cytosol | 3.5.4.25 | ERR1022349.contigs.RAST.CDS.589 | -
DHPPDA: diaminohydroxyphosphoribosylaminopyrimidine deaminase | 2,5-Diamino-6-hydroxy-4-(5-phosphoribosylamino)-pyrimidine + H2O + H+ → 5-Amino-6-(5-phosphoribosylamino)uracil + Ammonium | cytosol | 3.5.4.26 | ERR1022349.contigs.RAST.CDS.591 and ERR1022349.contigs.RAST.CDS.591 | -
APRAUR: 5-amino-6-(5-phosphoribosylamino)uracil reductase | 5-Amino-6-(5-phosphoribosylamino)uracil + H+ + NADPH → 5-Amino-6-(5-phosphoribitylamino)uracil + NADP+ | cytosol | 1.1.1.193 | ERR1022349.contigs.RAST.CDS.591 | -
GTPDPK: GTP diphosphokinase | ATP + GTP → AMP + Guanosine 3-diphosphate 5-triphosphate + H+ | cytosol | 2.7.6.5 | ERR1022349.contigs.RAST.CDS.510 or (ERR1022349.contigs.RAST.CDS.1145 or ERR1022349.contigs.RAST.CDS.1358 or ERR1022349.contigs.RAST.CDS.1992) | -